RNA polymerase in Pseudobdellovibrio exovorus JSS

Genome GCF_000348725.1 (Bdellovibrionota); 8 of 16 orthologous groups present.

- RpoA, DNA-directed RNA polymerase, alpha subunit/40 kD subunit (COG0202): A11Q_RS09490 (WP_015470593.1, 344 aa)
- RpoB, DNA-directed RNA polymerase, beta subunit/140 kD subunit (COG0085): A11Q_RS09640 (WP_015470623.1, 1391 aa)
- RpoC, DNA-directed RNA polymerase, beta' subunit/160 kD subunit (COG0086): A11Q_RS09635 (WP_015470622.1, 1368 aa)
- RpoD, DNA-directed RNA polymerase, sigma subunit (sigma70/sigma32) (COG0568): A11Q_RS02080 (WP_015469128.1, 603 aa), A11Q_RS03080 (WP_015469328.1, 365 aa)
- RpoE, DNA-directed RNA polymerase specialized sigma subunit, sigma24 family (COG1595): A11Q_RS03435 (WP_015469395.1, 209 aa), A11Q_RS08680 (WP_158320364.1, 174 aa)
- RpoN, DNA-directed RNA polymerase specialized sigma subunit, sigma54 homolog (COG1508): A11Q_RS03695 (WP_015469447.1, 485 aa)
- RpoZ, DNA-directed RNA polymerase, subunit K/omega (COG1758): A11Q_RS07710 (WP_015470243.1, 79 aa)
- FliA, DNA-directed RNA polymerase specialized sigma subunit (COG1191): A11Q_RS03075 (WP_015469327.1, 261 aa)
Not found in this genome: RpoE (COG3343), RpoEps (COG5503), RpoF (COG1460), RPB5 (COG2012), RPB7 (COG1095), RPB9 (COG1594), RPB11 (COG1761), RPC10 (COG1996)
